Methionine Metabolism in Muribacter muris Ackerman80 443D
Subsystem of EMBL GEMs Muribacter muris Ackerman80 443D, a genome-scale metabolic model of Muribacter muris Ackerman80 443D. It holds 18 reactions and 14 genes.
The model file names no subsystems; reactions are grouped by the subsystem or pathway that their identifiers have in BiGG, VMH, KEGG or MetaCyc, so a group may be only a fragment of its pathway.

- Acetyl-CoA + L-Homoserine <=> CoA + O Acetyl L homoserine in the cytosol. Homoserine O trans acetylase (EC 2.3.1.31), encoded by WP_047977101.1.
- L-Cysteine + O Acetyl L homoserine => Acetate + L-Cystathionine + H+ in the cytosol. Metb1 (EC 2.5.1.48), no gene assigned.
- L-Cystathionine + H2O => L-Homocysteine + Ammonium + Pyruvate in the cytosol. Cystathionine b-lyase (EC 4.4.1.8), encoded by WP_047976607.1.
- S-Adenosyl-L-methionine + L-Homocysteine => S-Adenosyl-L-homocysteine + H+ + L-Methionine in the cytosol. Homocysteine S-methyltransferase (EC 2.1.1.10), encoded by WP_047976250.1.
- S-Adenosyl-L-homocysteine + H2O => Adenine + S-Ribosyl-L-homocysteine in the cytosol. S-adenosylhomocysteine nucleosidase (EC 3.2.2.9), encoded by WP_047977085.1.
- S-Ribosyl-L-homocysteine => 4,5-dihydroxy-2,3-pentanedione + L-Homocysteine in the cytosol. S-ribosylhomocysteine cleavage enzyme (EC 4.4.1.21), encoded by WP_047977363.1.
- 4,5-dihydroxy-2,3-pentanedione => H2O + 4-hydroxy-5-methyl-3(2H)-furanone in the cytosol. 4,5-dihydroxy-2,3-pentanedione cyclization (spontaneous), spontaneous (no gene).
- 5-Methyltetrahydrofolate + L-Homocysteine => H+ + L-Methionine + 5,6,7,8-Tetrahydrofolate in the cytosol. Methionine synthase (EC 2.1.1.13), encoded by WP_047975979.1 or WP_047977231.1.
- ATP + H2O + L-Methionine => S-Adenosyl-L-methionine + Phosphate + Diphosphate in the cytosol. Methionine adenosyltransferase (EC 2.5.1.6), encoded by WP_047976680.1.
- H2O + L-Methionine => 2-Oxobutanoate + Ammonium + Methanethiol in the cytosol. Methionine g lyase (EC 4.4.1.11), no gene assigned.
- Hydrogen peroxide + L-Methionine => H2O + L-Methionine Sulfoxide in the cytosol. Methionine oxidation (spontaneous), spontaneous (no gene).
- L-Methionine Sulfoxide + Reduced thioredoxin => H2O + L-Methionine + Oxidized thioredoxin in the cytosol. L-methionine-S-oxide reductase (EC 1.8.4.14), encoded by WP_047977384.1 or (WP_047976396.1 and WP_047977384.1) or (WP_047976858.1 and WP_047977384.1).
- Hydrogen peroxide + L-Methionine => H2O + L-methionine-R-sulfoxide in the cytosol. Methionine oxidation 2 (spontaneous), spontaneous (no gene).
- L-methionine-R-sulfoxide + Reduced thioredoxin => H2O + L-Methionine + Oxidized thioredoxin in the cytosol. L-methionine-R-sulfoxide reductase (EC 1.8.4.14), encoded by WP_047977384.1 or (WP_047976396.1 and WP_047977008.1) or (WP_047976858.1 and WP_047977008.1) or (WP_047977008.1 and WP_047977323.1).
- 5-Methyltetrahydrofolate + L-Homocysteine => L-Methionine + 5,6,7,8-Tetrahydrofolate in the cytosol. METS (EC 2.1.1.13), encoded by WP_047975979.1 or WP_047977231.1.
- L-Homoserine + Succinyl-CoA => CoA + O-Succinyl-L-homoserine in the cytosol. Homoserine O-succinyltransferase (EC 2.3.1.46), no gene assigned.
- Hydrogen sulfide + O-Succinyl-L-homoserine => L-Homocysteine + Succinate in the cytosol. O succinylhomoserine lyase  H2S (EC 2.5.1.-, 2.5.1.48), encoded by WP_047977816.1.
- H2O + O-Succinyl-L-homoserine => 2-Oxobutanoate + H+ + Ammonium + Succinate in the cytosol. O succinylhomoserine lyase  elimination   reversible (EC 4.2.99.9), encoded by WP_047977816.1.

Genes: WP_047977085.1, WP_047976607.1, WP_047976250.1, WP_047977101.1, WP_047976680.1, WP_047975979.1, WP_047977231.1, WP_047977384.1, WP_047976396.1, WP_047976858.1, WP_047977008.1, WP_047977323.1, WP_047977363.1, WP_047977816.1